Lipopolysaccharide biosynthesis in Lampropedia cohaerens

Class: Bacterial outer membrane biogenesis. Proteins placed by automatic annotation (unreviewed entries).

Member: 3-deoxy-8-phosphooctulonate synthase (EC 2.5.1.55). Genes: kdsA (AAV94_08870, A0A0U1PZ27), kdsA (AAV94_07385, A0A0U1Q053)
  D-arabinose 5-phosphate + phosphoenolpyruvate + H2O = 3-deoxy-alpha-D-manno-2-octulosonate-8-phosphate + phosphate [RHEA:14053]
